Virion - Herpesvirus - Cyphomyrmex costatus
KEGG pathway ccoa03266
Organism: Cyphomyrmex costatus (Eukaryotes > Animals > Insects > Hymenoptera)
The steps and any description are KEGG's general ones. This genome's genes are matched to them by orthology.
Only part of this genome's gene assignments is listed here.
Class: Genetic Information Processing > Information processing in viruses

## Genes
* 108775915: insulin-degrading enzyme-like [K01408; EC 3.4.24.56]
* 108778752: insulin-degrading enzyme-like isoform X1 [K01408; EC 3.4.24.56]
* 108781028: insulin-degrading enzyme-like [K01408; EC 3.4.24.56]
* Lerp (108773067): insulin-like growth factor 2 receptor [K06564]
